# Protein modification > phosphorylation > protein serine/threonine phosphatase superfamily

Organism: Arabidopsis thaliana
Source: MapMan bin assignment (PLAZA 5.0)

Protein modification > phosphorylation > protein serine/threonine phosphatase superfamily > PPP Fe-Zn-dependent phosphatase families (51):
AT1G03960, AT1G13460, AT1G48120, AT1G54450, AT3G06670, AT3G21650, AT3G26020, AT3G54930, AT5G10900, AT5G17070, AT5G25510, AT5G28850, AT5G28900, AT5G44090, AT5G49390, ATB BETA, ATB' ALPHA, ATB' BETA, ATB' DELTA, ATB' GAMMA, B ALPHA, BSL1, BSL2, BSL3, BSU1,
FASS, FYPP1, FYPP3, PP2A, PP2A-1, PP2A-2, PP2A-3, PP2A-4, PP2AA2, PP2AA3, PP5.2, PP7, PPX1, PPX2, RCN1, SLP1, SLP2, TOPP1, TOPP2, TOPP3, TOPP4, TOPP5, TOPP6, TOPP7, TOPP8,
TOPP9

Protein modification > phosphorylation > protein serine/threonine phosphatase superfamily > PPM/PP2C Mn/Mg-dependent phosphatase families (66):
ABI1 ABI2 AHG1 AT1G03590 AT1G07160 AT1G09160 AT1G16220 AT1G34750 AT1G43900 AT1G47380 AT1G48040 AT1G67820 AT1G68410 AT1G78200 AT1G79630 AT2G25070 AT2G30020 AT2G34740 AT3G02750 AT3G05640 AT3G12620 AT3G15260 AT3G16560 AT3G16800 AT3G17090
AT3G17250 AT3G51370 AT3G51470 AT3G55050 AT3G62260 AT3G63320 AT3G63340 AT4G08260 AT4G28400 AT4G31860 AT4G32950 AT4G33920 AT4G38520 AT5G01700 AT5G02760 AT5G06750 AT5G10740 AT5G24940 AT5G26010 AT5G27930 AT5G53140 AT5G66080 DBP1 HAB2 HAI1
HAI2 HAI3 PAPP2C PIA1 PLL1 PLL2 PLL3 PLL4 PLL5 POL PP2C5 PP2C52 PP2C74 PP2CA PP2CG1 WIN2

Identifier: 18.4.25
Parent bin: Protein modification > phosphorylation
Child terms with annotated genes: Protein modification > phosphorylation > protein serine/threonine phosphatase superfamily > PPP Fe-Zn-dependent phosphatase families (51); Protein modification > phosphorylation > protein serine/threonine phosphatase superfamily > PPM/PP2C Mn/Mg-dependent phosphatase families (66)
